Peptidoglycan biosynthesis in Phenylobacterium soli

Class: Cell wall biogenesis. Proteins placed by automatic annotation (unreviewed entries).

Member: D-alanine--D-alanine ligase (EC 6.3.2.4). Genes: ddl (DJ017_16770, A0A328AM49)
  2 D-alanine + ATP = D-alanyl-D-alanine + ADP + phosphate + H(+) [RHEA:11224]
Member: UDP-N-acetylmuramate dehydrogenase (EC 1.3.1.98). Genes: murB (DJ017_16785, A0A328AQM7)
  UDP-N-acetyl-alpha-D-muramate + NADP(+) = UDP-N-acetyl-3-O-(1-carboxyvinyl)-alpha-D-glucosamine + NADPH + H(+) [RHEA:12248]
Member: glutamate racemase (EC 5.1.1.3). Genes: murI (DJ017_03625, A0A328AG20)
  L-glutamate = D-glutamate [RHEA:12813]
Member: UDP-N-acetylmuramoyl-L-alanine--D-glutamate ligase (EC 6.3.2.9). Genes: murD (DJ017_16805, A0A328AME2)
  UDP-N-acetyl-alpha-D-muramoyl-L-alanine + D-glutamate + ATP = UDP-N-acetyl-alpha-D-muramoyl-L-alanyl-D-glutamate + ADP + phosphate + H(+) [RHEA:16429]
Member: UDP-N-acetylglucosamine 1-carboxyvinyltransferase (EC 2.5.1.7). Genes: murA (DJ017_10705, A0A328AND6)
  phosphoenolpyruvate + UDP-N-acetyl-alpha-D-glucosamine = UDP-N-acetyl-3-O-(1-carboxyvinyl)-alpha-D-glucosamine + phosphate [RHEA:18681]
Member: UDP-N-acetylmuramate--L-alanine ligase (EC 6.3.2.8). Genes: murC (DJ017_16790, A0A328ANA1)
  UDP-N-acetyl-alpha-D-muramate + L-alanine + ATP = UDP-N-acetyl-alpha-D-muramoyl-L-alanine + ADP + phosphate + H(+) [RHEA:23372]
Member: UDP-N-acetylmuramoyl-L-alanyl-D-glutamate--2,6-diaminopimelate ligase (EC 6.3.2.13). Genes: murE (DJ017_16820, A0A328AM57)
  UDP-N-acetyl-alpha-D-muramoyl-L-alanyl-D-glutamate + meso-2,6-diaminopimelate + ATP = UDP-N-acetyl-alpha-D-muramoyl-L-alanyl-gamma-D-glutamyl-meso-2,6-diaminopimelate + ADP + phosphate + H(+) [RHEA:23676]
Member: peptidoglycan glycosyltransferase (EC 2.4.99.28). Genes: DJ017_01750 (A0A328AFD9), DJ017_09335 (A0A328AIQ7), mrdB (DJ017_09545, A0A328AIU5), mtgA (DJ017_01510, A0A328AMH6), DJ017_13615 (A0A328ARB2)
  [GlcNAc-(1->4)-Mur2Ac(oyl-L-Ala-gamma-D-Glu-L-Lys-D-Ala-D-Ala)](n)-di-trans,octa-cis-undecaprenyl diphosphate + beta-D-GlcNAc-(1->4)-Mur2Ac(oyl-L-Ala-gamma-D-Glu-L-Lys-D-Ala-D-Ala)-di-trans,octa-cis-undecaprenyl diphosphate = [GlcNAc-(1->4)-Mur2Ac(oyl-L-Ala-gamma-D-Glu-L-Lys-D-Ala-D-Ala)](n+1)-di-trans,octa-cis-undecaprenyl diphosphate + di-trans,octa-cis-undecaprenyl diphosphate + H(+) [RHEA:23708]
Member: UDP-N-acetylmuramoyl-tripeptide--D-alanyl-D-alanine ligase (EC 6.3.2.10). Genes: murF (DJ017_16815, A0A328AM76)
  D-alanyl-D-alanine + UDP-N-acetyl-alpha-D-muramoyl-L-alanyl-gamma-D-glutamyl-meso-2,6-diaminopimelate + ATP = UDP-N-acetyl-alpha-D-muramoyl-L-alanyl-gamma-D-glutamyl-meso-2,6-diaminopimeloyl-D-alanyl-D-alanine + ADP + phosphate + H(+) [RHEA:28374]
Member: phospho-N-acetylmuramoyl-pentapeptide-transferase (EC 2.7.8.13). Genes: mraY (DJ017_16810, A0A328AP09)
  UDP-N-acetyl-alpha-D-muramoyl-L-alanyl-gamma-D-glutamyl-meso-2,6-diaminopimeloyl-D-alanyl-D-alanine + di-trans,octa-cis-undecaprenyl phosphate = di-trans,octa-cis-undecaprenyl diphospho-N-acetyl-alpha-D-muramoyl-L-alanyl-D-glutamyl-meso-2,6-diaminopimeloyl-D-alanyl-D-alanine + UMP [RHEA:28386]
Member: undecaprenyldiphospho-muramoylpentapeptide beta-N-acetylglucosaminyltransferase (EC 2.4.1.227). Genes: murG (DJ017_16795, A0A328ASY6)
  di-trans,octa-cis-undecaprenyl diphospho-N-acetyl-alpha-D-muramoyl-L-alanyl-D-glutamyl-meso-2,6-diaminopimeloyl-D-alanyl-D-alanine + UDP-N-acetyl-alpha-D-glucosamine = di-trans,octa-cis-undecaprenyl diphospho-[N-acetyl-alpha-D-glucosaminyl-(1->4)]-N-acetyl-alpha-D-muramoyl-L-alanyl-D-glutamyl-meso-2,6-diaminopimeloyl-D-alanyl-D-alanine + UDP + H(+) [RHEA:31227]
Other members. Genes: DJ017_19305 (A0A328A9D3), DJ017_01030 (A0A328AEY3), DJ017_01615 (A0A328AGS4), DJ017_05540 (A0A328AKV2), DJ017_06020 (A0A328AMJ1), mviN (DJ017_02450, A0A328ANN1), DJ017_03330 (A0A328ATD4)
